A KEGG organism pathway
Organism: Shimwellia blattae (Prokaryotes > Bacteria > Enterobacteria > Shimwellia)
Genes are placed on KEGG's reference pathway by orthology. The organism may not use every step.

Reaction sequence 1:
1) Acetyl-CoA <=> Acetyl phosphate. Acetyl-CoA + Orthophosphate <=> CoA + Acetyl phosphate (R00230, EC 2.3.1.8). Catalysed by phosphate acetyltransferase: pta (EBL_c12570); putative phosphotransacetylase: EBL_c07430.
2) Acetyl phosphate <=> Acetate. ATP + Acetate <=> ADP + Acetyl phosphate (R00315, EC 2.7.2.1). Catalysed by acetate kinase: ackA (EBL_c12580).

Further reactions:
* Taurine => Aminoacetaldehyde + Sulfite. Taurine + 2-Oxoglutarate + Oxygen <=> Sulfite + Aminoacetaldehyde + Succinate + CO2 (R05320, EC 1.14.11.17). Catalysed by taurine dioxygenase: tauD (EBL_c27570).

Name of this pathway: Taurine and hypotaurine metabolism - Shimwellia blattae
KEGG pathway ebt00430
Class: Metabolism > Metabolism of other amino acids

Modules complete in this genome:
* Phosphate acetyltransferase-acetate kinase pathway, acetyl-CoA => acetate (M00579)
